Organism: Vibrio ordalii FS-238. Proteins placed by automatic annotation (unreviewed entries).

Member: molybdopterin synthase (EC 2.8.1.12). Genes: A1QS_15270 (A0A853R843)
  2 [molybdopterin-synthase sulfur-carrier protein]-C-terminal-Gly-aminoethanethioate + cyclic pyranopterin phosphate + H2O = molybdopterin + 2 [molybdopterin-synthase sulfur-carrier protein]-C-terminal Gly-Gly + 2 H(+) [RHEA:26333]
Member: molybdopterin molybdotransferase (EC 2.10.1.1). Genes: A1QS_12335 (A0A853R7P7)
  adenylyl-molybdopterin + molybdate = Mo-molybdopterin + AMP + H(+) [RHEA:35047]
Member: cyclic pyranopterin monophosphate synthase (EC 4.6.1.17). Genes: moaC (A1QS_15260, A0A853R6U1)
  (8S)-3',8-cyclo-7,8-dihydroguanosine 5'-triphosphate = cyclic pyranopterin phosphate + diphosphate [RHEA:49580]
Other members. Genes: A1QS_15255 (A0A853R6J2), A1QS_00010 (A0A853R748), A1QS_15265 (A0A853R753)

Pathway: molybdopterin biosynthesis (cofactor biosynthesis) in Vibrio ordalii FS-238.
